Organism: Panicum hallii
Source: MapMan bin assignment (PLAZA 5.0)

Genes assigned to this bin (2):
- Pahal.9G106300
- Pahal.2G419300

MapMan bin: Chromatin organisation > post-translational histone modification > histone lysine methylation > COMPASS histone trimethylation complex > component WDR5
Identifier: 12.3.3.1.3
Parent bin: Chromatin organisation > post-translational histone modification > histone lysine methylation > COMPASS histone trimethylation complex
